A KEGG organism pathway
Organism: Methylobacterium tardum (Prokaryotes > Bacteria > Alphaproteobacteria > Methylobacterium)
Genes are placed on KEGG's reference pathway by orthology. The organism may not use every step.

Reactions
- 2-Oxo-2,3-dihydrofuran-5-acetate => 3-Oxoadipate. 2-Oxo-2,3-dihydrofuran-5-acetate + H2O <=> 3-Oxoadipate (R02991, EC 3.1.1.24). Catalysed by 3-oxoadipate enol-lactonase: pcaD (M6G65_29265).
- Cyclohexane-1-carboxylate => trans-4-Hydroxycyclohexanecarboxylate. Cyclohexane-1-carboxylate + 2 Reduced ferredoxin + Oxygen + 2 H+ <=> trans-4-Hydroxycyclohexanecarboxylate + 2 Oxidized ferredoxin + H2O (R13327, EC 1.14.15.40). Catalysed by 3-phenylpropionate/trans-cinnamate dioxygenase ferredoxin reductase component: M6G65_21085; ferredoxin, 2Fe-2S: M6G65_10595.
- 2-Hydroxymuconate <=> gamma-Oxalocrotonate (R03966, EC 5.3.2.6). Catalysed by 4-oxalocrotonate tautomerase: M6G65_07555, M6G65_14900, M6G65_27765.
- 3-Oxoadipate => Succinyl-CoA. 3-Oxoadipate + Acetyl-CoA <=> Acetoacetate + Succinyl-CoA (R13360, EC 2.3.1.318). Catalysed by 3-oxoadipate:acetyl-CoA acetyltransferase: M6G65_30695.
- 2-Carboxy-2,5-dihydro-5-oxofuran-2-acetate <=> 2-Oxo-2,3-dihydrofuran-5-acetate. 2-Carboxy-2,5-dihydro-5-oxofuran-2-acetate <=> 2-Oxo-2,3-dihydrofuran-5-acetate + CO2 (R03470, EC 4.1.1.44). Catalysed by 4-carboxymuconolactone decarboxylase: M6G65_13240, M6G65_21785, M6G65_28155.
- Parapyruvate => Pyruvate. Parapyruvate <=> 2 Pyruvate (R00008, EC 4.1.3.17). Catalysed by 4-hydroxy-4-methyl-2-oxoglutarate aldolase: M6G65_27565.
- Pimeloyl-CoA => 6-Carboxyhex-2-enoyl-CoA. Pimeloyl-CoA + NAD+ <=> 6-Carboxyhex-2-enoyl-CoA + NADH + H+ (R05311, EC 1.3.1.62). Catalysed by pimeloyl-CoA dehydrogenase large subunit: M6G65_05755.
- 3-Hydroxypimeloyl-CoA => 3-Oxopimeloyl-CoA. 3-Hydroxypimeloyl-CoA + NAD+ <=> 3-Oxopimeloyl-CoA + NADH + H+ (R05305, EC 1.1.1.35). Catalysed by 3-hydroxyacyl-CoA dehydrogenase / enoyl-CoA hydratase / 3-hydroxybutyryl-CoA epimerase: M6G65_00025.
- Glutaryl-CoA => Crotonoyl-CoA. Glutaryl-CoA + Electron-transferring flavoprotein <=> Crotonoyl-CoA + Reduced electron-transferring flavoprotein + CO2 (R02488, EC 1.3.8.6). Catalysed by glutaryl-CoA dehydrogenase: M6G65_30075.
- Crotonoyl-CoA => (S)-3-Hydroxybutanoyl-CoA. (S)-3-Hydroxybutanoyl-CoA <=> Crotonoyl-CoA + H2O (R03026, EC 4.2.1.17). Catalysed by enoyl-CoA hydratase: M6G65_22795; 3-hydroxyacyl-CoA dehydrogenase / enoyl-CoA hydratase / 3-hydroxybutyryl-CoA epimerase: M6G65_00025.
- (S)-3-Hydroxybutanoyl-CoA => Acetoacetyl-CoA. (S)-3-Hydroxybutanoyl-CoA + NADP+ <=> Acetoacetyl-CoA + NADPH + H+ (R01976, EC 1.1.1.157). Catalysed by 3-hydroxybutyryl-CoA dehydrogenase: M6G65_04720, M6G65_18190.
- Acetoacetyl-CoA => Acetyl-CoA. 2 Acetyl-CoA <=> CoA + Acetoacetyl-CoA (R00238, EC 2.3.1.9). Catalysed by acetyl-CoA C-acetyltransferase: M6G65_00010, M6G65_02650, M6G65_30210.
- (1E)-4-Oxobut-1-ene-1,2,4-tricarboxylate => 4-Carboxy-4-hydroxy-2-oxoadipate. 4-Carboxy-4-hydroxy-2-oxoadipate <=> (1E)-4-Oxobut-1-ene-1,2,4-tricarboxylate + H2O (R04478, EC 4.2.1.83). Catalysed by 4-oxalmesaconate hydratase: M6G65_24080; 4-oxalomesaconate hydratase: M6G65_27560.
- 4-Carboxy-4-hydroxy-2-oxoadipate <=> Oxaloacetate + Pyruvate (R00350, EC 4.1.3.17). Catalysed by 4-hydroxy-4-methyl-2-oxoglutarate aldolase: M6G65_27565.

Compounds on the reference map, across all species
Pyruvate; Acetyl-CoA; Oxaloacetate; Acetaldehyde; Catechol; Succinyl-CoA; Phenol; 4-Hydroxybenzoate; Benzoate; 2,3-Dihydroxybenzoate; 3,4-Dihydroxybenzoate; Acetoacetyl-CoA; Benzoyl-CoA; Glutaryl-CoA; Hydroquinone; 3-Hydroxybenzoate; 2-Hydroxy-2,4-pentadienoate; 2,5-Dihydroxybenzoate; 2-Hydroxymuconate semialdehyde; 3-Oxoadipate; Crotonoyl-CoA; Pimeloyl-CoA; (S)-3-Hydroxybutanoyl-CoA; 3-Carboxy-cis,cis-muconate; 2-Carboxy-2,5-dihydro-5-oxofuran-2-acetate; Benzene; Resorcinol; 2-Maleylacetate; 3-Oxoadipyl-CoA; Glutaconyl-1-CoA; cis,cis-Muconate; 2-Hydroxymuconate; 4-Methoxybenzoate; Benzene-1,2,4-triol; 4-Hydroxybenzoyl-CoA; gamma-Oxalocrotonate; 2-Oxo-2,3-dihydrofuran-5-acetate; 4-Hydroxy-2-oxopentanoate; 2-Pyrone-4,6-dicarboxylate; 3-Hydroxy-cis,cis-muconate; 4-Oxocyclohexanecarboxylate; cis-1,2-Dihydrobenzene-1,2-diol; 4-Carboxy-4-hydroxy-2-oxoadipate; (1E,3E)-4-Hydroxybuta-1,3-diene-1,2,4-tricarboxylate; trans-4-Hydroxycyclohexanecarboxylate; (1E)-4-Oxobut-1-ene-1,2,4-tricarboxylate; 3-Carboxy-2-hydroxymuconate semialdehyde; 4-Carboxy-2-hydroxymuconate semialdehyde; 3-Carboxy-2,5-dihydro-5-oxofuran-2-acetate; 2-Hydroxy-2-hydropyrone-4,6-dicarboxylate; Parapyruvate; 4-Methylene-2-oxoglutarate; (1R,6S)-1,6-Dihydroxycyclohexa-2,4-diene-1-carboxylate; Cyclohexa-1,5-diene-1-carbonyl-CoA; 2-Aminobenzenesulfonate; 3-Sulfocatechol; 3-Hydroxypimeloyl-CoA; 3-Oxopimeloyl-CoA; 6-Carboxyhex-2-enoyl-CoA; 6-Hydroxycyclohex-1-ene-1-carbonyl-CoA; Cyclohexa-2,5-diene-1-carbonyl-CoA; Cyclohexa-1,4-diene-1-carbonyl-CoA; Cyclohex-1-ene-1-carbonyl-CoA; 2-Hydroxycyclohexane-1-carbonyl-CoA; 2-Oxocyclohexane-1-carbonyl-CoA; 6-Oxocyclohex-1-ene-1-carbonyl-CoA; Cyclohexane-1-carboxylate; Cyclohexane-1-carbonyl-CoA; 5-Carboxy-2-pentenoyl-CoA; (S)-5-Oxo-2,5-dihydrofuran-2-acetate; 3,4-Didehydroadipyl-CoA; 3,4-Didehydroadipyl-CoA semialdehyde; 2,3-Epoxy-2,3-dihydrobenzoyl-CoA; 2,6-Dihydroxybenzoate; cis-4-Hydroxycyclohexane-1-carboxylate; 4-Oxocyclohex-2-ene-1-carboxylate; 4-Oxocyclohex-2,5-dienecarboxylate

Name of this pathway: Benzoate degradation - Methylobacterium tardum
KEGG pathway mtad00362
Class: Metabolism > Xenobiotics biodegradation and metabolism

Related pathways
- Glycolysis / Gluconeogenesis; Citrate cycle (TCA cycle); Tyrosine metabolism; Phenylalanine metabolism; Chlorocyclohexane and chlorobenzene degradation; Aminobenzoate degradation; Folate biosynthesis
